Organism: Citrus clementina
Source: MapMan bin assignment (PLAZA 5.0)

Genes assigned to this bin (2):
- LOC18035057 (serine/threonine-protein kinase SRK2E)
- LOC18036366 (serine/threonine-protein kinase SRK2I)

MapMan bin: External stimuli response > carbon dioxide > sensing and signalling > signal transducer kinase (OST1)
Identifier: 26.2.1.3
Parent bin: External stimuli response > carbon dioxide > sensing and signalling
